Organism: Lonepinella koalarum. Proteins placed by automatic annotation (unreviewed entries).

Other members. Genes: lspA (EV692_1471, A0A4R1KWD4)

Pathway: lipoprotein biosynthesis (signal peptide cleavage) (protein modification) in Lonepinella koalarum.
